Redox homeostasis > ascorbate-based redox regulation
Carica papaya, MapMan bin assignment (PLAZA 5.0)

Identifier: 10.5
Parent bin: Redox homeostasis
Child terms with annotated genes: Redox homeostasis > ascorbate-based redox regulation > ascorbate peroxidase (APX) (5); Redox homeostasis > ascorbate-based redox regulation > monodehydroascorbate reductase (MDAR) (3); Redox homeostasis > ascorbate-based redox regulation > dehydroascorbate reductase (DHAR) (2); Redox homeostasis > ascorbate-based redox regulation > glutathione reductase (GR) (2); Redox homeostasis > ascorbate-based redox regulation > cyt-b561 electron shuttle hemoprotein (CYBASC) (5); Redox homeostasis > ascorbate-based redox regulation > ascorbate metabolism (14)

Redox homeostasis > ascorbate-based redox regulation > ascorbate peroxidase (APX) (5):
Cpa.g.c30593, Cpa.g.sc139.46, Cpa.g.sc36.176, Cpa.g.sc37.148, Cpa.g.sc6.282

Redox homeostasis > ascorbate-based redox regulation > monodehydroascorbate reductase (MDAR) (3):
Cpa.g.sc186.12, Cpa.g.sc2231.1, Cpa.g.sc5.56

Redox homeostasis > ascorbate-based redox regulation > dehydroascorbate reductase (DHAR) (2):
Cpa.g.sc1.329, Cpa.g.sc116.44

Redox homeostasis > ascorbate-based redox regulation > glutathione reductase (GR) (2):
Cpa.g.sc52.87, Cpa.g.sc59.122

Redox homeostasis > ascorbate-based redox regulation > cyt-b561 electron shuttle hemoprotein (CYBASC) (5):
- Cpa.g.sc107.50
- Cpa.g.sc818.1
- Cpa.g.sc2.138
- Cpa.g.sc1.232
- Cpa.g.sc2.139

Redox homeostasis > ascorbate-based redox regulation > ascorbate metabolism (14):
Cpa.g.c40434, Cpa.g.c46781, Cpa.g.sc11.15, Cpa.g.sc112.47, Cpa.g.sc117.87, Cpa.g.sc141.12, Cpa.g.sc170.35, Cpa.g.sc20.62, Cpa.g.sc28.22, Cpa.g.sc282.4, Cpa.g.sc33.165, Cpa.g.sc454.1, Cpa.g.sc5.195, Cpa.g.sc75.101
